A KEGG organism pathway
Organism: Burkholderia pseudomallei 1710b (Prokaryotes > Bacteria > Betaproteobacteria > Burkholderia)
Derived from the reference map by orthology, which does not show that the pathway is active here.

## Reaction sequence 1
Step 1: Sedoheptulose 7-phosphate <=> D-glycero-beta-D-manno-Heptose 7-phosphate (R05645, EC 5.3.1.28). Catalysed by D-sedoheptulose 7-phosphate isomerase: gmhA (BURPS1710b_0040), gmhA (BURPS1710b_3291).
Step 2: D-glycero-beta-D-manno-Heptose 7-phosphate => D-glycero-beta-D-manno-Heptose 1,7-bisphosphate. ATP + D-glycero-beta-D-manno-Heptose 7-phosphate <=> ADP + D-glycero-beta-D-manno-Heptose 1,7-bisphosphate (R05646, EC 2.7.1.167). Catalysed by D-glycero-beta-D-manno-heptose-7-phosphate kinase: rfaE (BURPS1710b_2987).
Step 3: D-glycero-beta-D-manno-Heptose 1,7-bisphosphate => D-glycero-beta-D-manno-Heptose 1-phosphate. D-glycero-beta-D-manno-Heptose 1,7-bisphosphate + H2O <=> D-glycero-beta-D-manno-Heptose 1-phosphate + Orthophosphate (R05647, EC 3.1.3.82). Catalysed by D-glycero-D-manno-heptose 1,7-bisphosphate phosphatase: BURPS1710b_0880, BURPS1710b_A1389.
Step 4: D-glycero-beta-D-manno-Heptose 1-phosphate => ADP-D-glycero-beta-D-manno-heptose. ATP + D-glycero-beta-D-manno-Heptose 1-phosphate <=> Diphosphate + ADP-D-glycero-beta-D-manno-heptose (R05644, EC 2.7.7.70). Catalysed by D-glycero-beta-D-manno-heptose 1-phosphate adenylyltransferase: rfaE (BURPS1710b_0607).
Step 5: ADP-D-glycero-beta-D-manno-heptose <=> ADP-L-glycero-beta-D-manno-heptose (R05176, EC 5.1.3.20). Catalysed by ADP-L-glycero-D-manno-heptose 6-epimerase: rfaD (BURPS1710b_2986).

## Reaction sequence 2
Step 1: D-Ribulose 5-phosphate <=> D-Arabinose 5-phosphate. D-Arabinose 5-phosphate <=> D-Ribulose 5-phosphate (R01530, EC 5.3.1.13). Catalysed by arabinose-5-phosphate isomerase: BURPS1710b_0770, kpsF (BURPS1710b_3262).
Step 2: D-Arabinose 5-phosphate => 3-Deoxy-D-manno-octulosonate 8-phosphate. 3-Deoxy-D-manno-octulosonate 8-phosphate + Orthophosphate <=> Phosphoenolpyruvate + D-Arabinose 5-phosphate + H2O (R03254, EC 2.5.1.55). Catalysed by 2-dehydro-3-deoxyphosphooctonate aldolase (KDO 8-P synthase): kdsA (BURPS1710b_2712), kdsA (BURPS1710b_3264).
Step 3: 3-Deoxy-D-manno-octulosonate 8-phosphate => 3-Deoxy-D-manno-octulosonate. 3-Deoxy-D-manno-octulosonate 8-phosphate + H2O <=> 3-Deoxy-D-manno-octulosonate + Orthophosphate (R03350, EC 3.1.3.45). Catalysed by 3-deoxy-D-manno-octulosonate 8-phosphate phosphatase (KDO 8-P phosphatase): BURPS1710b_0769, BURPS1710b_3263.
Step 4: 3-Deoxy-D-manno-octulosonate => CMP-3-deoxy-D-manno-octulosonate. CTP + 3-Deoxy-D-manno-octulosonate <=> Diphosphate + CMP-3-deoxy-D-manno-octulosonate (R03351, EC 2.7.7.38). Catalysed by 3-deoxy-manno-octulosonate cytidylyltransferase (CMP-KDO synthetase): kdsB (BURPS1710b_1081).

## Reaction sequence 3
Step 1: Sedoheptulose 7-phosphate <=> D-glycero-alpha-D-manno-Heptose 7-phosphate (R09769, EC 5.3.1.28). Catalysed by D-sedoheptulose 7-phosphate isomerase: gmhA.
Step 2: D-glycero-alpha-D-manno-Heptose 7-phosphate => D-glycero-alpha-D-manno-Heptose 1,7-bisphosphate. D-glycero-alpha-D-manno-Heptose 7-phosphate + ATP <=> D-glycero-alpha-D-manno-Heptose 1,7-bisphosphate + ADP (R09770, EC 2.7.1.168). Catalysed by D-glycero-alpha-D-manno-heptose-7-phosphate kinase: wcbL (BURPS1710b_3292).
Step 3: D-glycero-alpha-D-manno-Heptose 1,7-bisphosphate => D-glycero-alpha-D-manno-Heptose 1-phosphate. D-glycero-alpha-D-manno-Heptose 1,7-bisphosphate + H2O <=> D-glycero-alpha-D-manno-Heptose 1-phosphate + Orthophosphate (R09771, EC 3.1.3.83). Catalysed by D-glycero-D-manno-heptose 1,7-bisphosphate phosphatase: BURPS1710b_0880, BURPS1710b_A1389.
Step 4: D-glycero-alpha-D-manno-Heptose 1-phosphate => GDP-D-glycero-alpha-D-manno-heptose. D-glycero-alpha-D-manno-Heptose 1-phosphate + GTP <=> GDP-D-glycero-alpha-D-manno-heptose + Diphosphate (R09772, EC 2.7.7.71). Catalysed by D-glycero-alpha-D-manno-heptose 1-phosphate guanylyltransferase: wcbM (BURPS1710b_3290).

## Reaction sequence 4
Step 1: GDP-mannose => GDP-4-dehydro-6-deoxy-D-mannose. GDP-mannose <=> GDP-4-dehydro-6-deoxy-D-mannose + H2O (R00888, EC 4.2.1.47). Catalysed by GDPmannose 4,6-dehydratase: gmd (BURPS1710b_A0758).
Step 2: GDP-4-dehydro-6-deoxy-D-mannose => GDP-6-deoxy-D-mannose. GDP-6-deoxy-D-mannose + NAD+ <=> GDP-4-dehydro-6-deoxy-D-mannose + NADH + H+ (R03397, EC 1.1.1.281). Catalysed by GDP-4-dehydro-6-deoxy-D-mannose reductase: wcbK (BURPS1710b_3293). Alternatively: GDP-6-deoxy-D-mannose + NADP+ <=> GDP-4-dehydro-6-deoxy-D-mannose + NADPH + H+ (R03399, EC 1.1.1.281). Catalysed by GDP-4-dehydro-6-deoxy-D-mannose reductase: wcbK.

## Reaction sequence 5
Step 1: GDP-mannose => GDP-4-dehydro-6-deoxy-D-mannose. Reaction R00888 (gmd), as in step 1 of reaction sequence 4.
Step 2: GDP-4-dehydro-6-deoxy-D-mannose => GDP-6-deoxy-D-talose. GDP-6-deoxy-D-talose + NAD+ <=> GDP-4-dehydro-6-deoxy-D-mannose + NADH + H+ (R03396, EC 1.1.1.135). Catalysed by GDP-6-deoxy-D-talose 4-dehydrogenase: rmd (BURPS1710b_A0759). Alternatively: GDP-6-deoxy-D-talose + NADP+ <=> GDP-4-dehydro-6-deoxy-D-mannose + NADPH + H+ (R03398, EC 1.1.1.135). Catalysed by GDP-6-deoxy-D-talose 4-dehydrogenase: rmd.

## Reaction sequence 6 (genes listed for only part of it)
Step 1: D-Glucose 1-phosphate <=> CDP-glucose. CTP + D-Glucose 1-phosphate <=> Diphosphate + CDP-glucose (R00956, EC 2.7.7.33). Catalysed by glucose-1-phosphate cytidylyltransferase: rfbF (BURPS1710b_A1961).
Step 2: CDP-glucose => CDP-4-dehydro-6-deoxy-D-glucose. CDP-glucose <=> CDP-4-dehydro-6-deoxy-D-glucose + H2O (R02426, EC 4.2.1.45). Catalysed by CDP-glucose 4,6-dehydratase: rfbG (BURPS1710b_A1962).
Step 3: CDP-4-dehydro-6-deoxy-D-glucose => CDP-4-dehydro-3,6-dideoxy-D-glucose. CDP-4-dehydro-3,6-dideoxy-D-glucose + NAD+ + H2O <=> CDP-4-dehydro-6-deoxy-D-glucose + NADH + H+ (R03391, EC 1.17.1.1). Catalysed by CDP-4-dehydro-6-deoxyglucose reductase, E3: ascD (BURPS1710b_1151); CDP-4-dehydro-6-deoxyglucose reductase, E1: rfbH (BURPS1710b_A1963). Alternatively: CDP-4-dehydro-3,6-dideoxy-D-glucose + NADP+ + H2O <=> CDP-4-dehydro-6-deoxy-D-glucose + NADPH + H+ (R03392, EC 1.17.1.1). Catalysed by CDP-4-dehydro-6-deoxyglucose reductase, E3: ascD; CDP-4-dehydro-6-deoxyglucose reductase, E1: rfbH.
Step 4: CDP-4-dehydro-3,6-dideoxy-D-glucose => CDP-3,6-dideoxy-D-glucose. Reaction R04265. No gene is listed for this step.
Step 5: CDP-3,6-dideoxy-D-glucose <=> CDP-3,6-dideoxy-D-mannose. Reaction R04266. No gene is listed for this step.

## Reaction sequence 7 (genes listed for only part of it)
Step 1: UDP-glucose => UDP-glucuronate. UDP-glucose + H2O + 2 NAD+ <=> UDP-glucuronate + 2 NADH + 2 H+ (R00286, EC 1.1.1.22). Catalysed by UDPglucose 6-dehydrogenase: udg (BURPS1710b_2988), udg2 (BURPS1710b_A0917).
Step 2: UDP-glucuronate => UDP-L-Ara4O. Reaction R07658. No gene is listed for this step.
Step 3: UDP-L-Ara4O => UDP-L-Ara4N. Reaction R07659. No gene is listed for this step.
Step 4: UDP-L-Ara4N => UDP-L-Ara4FN. Reaction R07660. No gene is listed for this step.
Step 5: UDP-L-Ara4FN => Undecaprenyl phosphate alpha-L-Ara4FN. UDP-L-Ara4FN + di-trans,poly-cis-Undecaprenyl phosphate <=> Undecaprenyl phosphate alpha-L-Ara4FN + UDP (R07661, EC 2.4.2.53). Catalysed by undecaprenyl-phosphate 4-deoxy-4-formamido-L-arabinose transferase: pmrF (BURPS1710b_2402).
Step 6: Undecaprenyl phosphate alpha-L-Ara4FN => Undecaprenyl phosphate alpha-L-Ara4N. Undecaprenyl phosphate alpha-L-Ara4FN + H2O <=> Undecaprenyl phosphate alpha-L-Ara4N + Formate (R07662, EC 3.5.1.-). Catalysed by undecaprenyl phosphate-alpha-L-ara4FN deformylase: BURPS1710b_2405.

## Reaction sequence 8 (genes listed for only part of it)
Step 1: D-Glucose 1-phosphate => dTDP-glucose. dTTP + D-Glucose 1-phosphate <=> Diphosphate + dTDP-glucose (R02328, EC 2.7.7.24). Catalysed by glucose-1-phosphate thymidylyltransferase: rfbA (BURPS1710b_3162).
Step 2: dTDP-glucose => dTDP-4-oxo-6-deoxy-D-glucose. dTDP-glucose <=> dTDP-4-oxo-6-deoxy-D-glucose + H2O (R06513, EC 4.2.1.46). Catalysed by dTDP-glucose 4,6-dehydratase: rfbB (BURPS1710b_3163).
Step 3: dTDP-4-oxo-6-deoxy-D-glucose => dTDP-4-dehydro-beta-L-rhamnose. Reaction R06514. No gene is listed for this step.
Step 4: dTDP-4-dehydro-beta-L-rhamnose => dTDP-L-rhamnose. dTDP-L-rhamnose + NADP+ <=> dTDP-4-dehydro-beta-L-rhamnose + NADPH + H+ (R02777, EC 1.1.1.133). Catalysed by dTDP-4-dehydrorhamnose reductase: rfbD (BURPS1710b_3161).

## Further reactions
dTDP-4-oxo-6-deoxy-D-glucose => dTDP-4-amino-4,6-dideoxy-D-glucose. dTDP-4-amino-4,6-dideoxy-D-glucose + 2-Oxoglutarate <=> dTDP-4-oxo-6-deoxy-D-glucose + L-Glutamate (R02773, EC 2.6.1.33). Catalysed by dTDP-4-amino-4,6-dideoxy-D-glucose transaminase: vioA (BURPS1710b_0095).
UDP-N-acetyl-alpha-D-glucosamine <=> UDP-N-acetyl-D-mannosamine (R00420, EC 5.1.3.14). Catalysed by UDP-N-acetylglucosamine 2-epimerase (non-hydrolysing): BURPS1710b_A1131.
D-Mannose 1-phosphate <=> GDP-mannose. GTP + D-Mannose 1-phosphate <=> Diphosphate + GDP-mannose (R00885, EC 2.7.7.13). Catalysed by mannose-1-phosphate guanylyltransferase / mannose-6-phosphate isomerase: BURPS1710b_0808, BURPS1710b_3304, BURPS1710b_A0919.
D-Glucose 1-phosphate <=> UDP-glucose. UTP + D-Glucose 1-phosphate <=> Diphosphate + UDP-glucose (R00289, EC 2.7.7.9). Catalysed by UTP--glucose-1-phosphate uridylyltransferase: galU (BURPS1710b_1845), galU (BURPS1710b_3261), galU-2 (BURPS1710b_A0749).
N-Acetyl-alpha-D-glucosamine 1-phosphate => UDP-N-acetyl-alpha-D-glucosamine. UTP + N-Acetyl-alpha-D-glucosamine 1-phosphate <=> Diphosphate + UDP-N-acetyl-alpha-D-glucosamine (R00416, EC 2.7.7.23). Catalysed by bifunctional UDP-N-acetylglucosamine pyrophosphorylase / glucosamine-1-phosphate N-acetyltransferase: glmU (BURPS1710b_0518).

This pathway is O-Antigen nucleotide sugar biosynthesis - Burkholderia pseudomallei 1710b.
KEGG pathway bpm00541
Class: Metabolism > Glycan biosynthesis and metabolism

## Modules complete in this genome
CMP-KDO biosynthesis, ribulose-5P => CMP-KDO (M00063)
ADP-LDmanHep biosynthesis, sedoheptulose-7P => ADP-LDmanHep (M00064)
GDP-DDmanHep biosynthesis, sedoheptulose-7P => GDP-DDmanHep (M01028)
GDP-D-Rha biosynthesis, GDP-Man => GDP-D-Rha (M01018)
GDP-6-deoxy-Tal biosynthesis, GDP-Man => GDP-6-deoxy-Tal (M01019)
